Folate Metabolism in Ornithinimicrobium pekingense DSM 21552
Subsystem of EMBL GEMs Ornithinimicrobium pekingense DSM 21552, a genome-scale metabolic model of Ornithinimicrobium pekingense DSM 21552. It holds 13 reactions and 10 genes.
The model file names no subsystems; reactions are grouped by the subsystem or pathway that their identifiers have in BiGG, VMH, KEGG or MetaCyc, so a group may be only a fragment of its pathway.

reaction | equation | compartment | EC | gene rule | PMID
Formate-tetrahydrofolate ligase | ATP + Formate + 5,6,7,8-Tetrahydrofolate → 10-Formyltetrahydrofolate + ADP + Phosphate | cytosol | 6.3.4.3 | WP_022919983.1 | -
Methenyltetrahydrofolate cyclohydrolase | H2O + 5,10-Methenyltetrahydrofolate ⇌ 10-Formyltetrahydrofolate + H+ | cytosol | 3.5.4.9 | WP_022919983.1 or WP_022920349.1 | -
Glycolaldehyde dehydrogenase | Glycolaldehyde + H2O + Nicotinamide adenine dinucleotide → Glycolate + 2 H+ + Nicotinamide adenine dinucleotide - reduced | cytosol | 1.2.1.21 | WP_029202777.1 | -
Glycine Cleavage System | Glycine + Nicotinamide adenine dinucleotide + 5,6,7,8-Tetrahydrofolate → CO2 + 5,10-Methylenetetrahydrofolate + Nicotinamide adenine dinucleotide - reduced + Ammonium | cytosol | 2.1.2.10 | WP_022921672.1 | -
Methylenetetrahydrofolate dehydrogenase (NADP) | 5,10-Methylenetetrahydrofolate + Nicotinamide adenine dinucleotide phosphate ⇌ 5,10-Methenyltetrahydrofolate + Nicotinamide adenine dinucleotide phosphate - reduced | cytosol | 1.5.1.5 | WP_022920349.1 | -
Tetrahydrofolate aminomethyltransferase | H2O + 5,10-Methenyltetrahydrofolate → 5-Formyltetrahydrofolate + H+ | cytosol | 2.1.2.10 | - | -
Aminomethyltransferase | 5-Formyltetrahydrofolate + H+ → H2O + 5,10-Methenyltetrahydrofolate | cytosol | 2.1.2.10 | WP_022921446.1 | -
5 formethyltetrahydrofolate cyclo ligase | 5-Formyltetrahydrofolate + ATP → ADP + 5,10-Methenyltetrahydrofolate + Phosphate | cytosol | 6.3.3.2 | WP_084617551.1 | -
Methylenetetrahydrofolate dehydrogenase  NAD | 5,10-Methylenetetrahydrofolate + Nicotinamide adenine dinucleotide → 5,10-Methenyltetrahydrofolate + Nicotinamide adenine dinucleotide - reduced | cytosol | 1.5.1.15 | WP_022920349.1 | -
2-amino-4-hydroxy-6-hydroxymethyldihydropteridine diphosphokinase | ATP + 2 Amino 4 hydroxy 6 hydroxymethyl 7 8 dihydropteridine → AMP + H+ + 2 Amino 4 hydroxy 6 hydroxymethyl 7 8 dihydropteridine diphosphate | cytosol | - | WP_029202368.1 | -
Dihydropteroate synthase | 4-Aminobenzoate + 2 Amino 4 hydroxy 6 hydroxymethyl 7 8 dihydropteridine diphosphate → Dihydropteroate + Diphosphate | cytosol | 2.5.1.15 | WP_022919877.1 or WP_040657814.1 | -
Dihydrofolate reductase | 7,8-Dihydrofolate + Nicotinamide adenine dinucleotide phosphate ⇌ Nicotinamide adenine dinucleotide phosphate - reduced + Folate | cytosol | - | - | -
Folate reductase | Nicotinamide adenine dinucleotide phosphate - reduced + Folate → 7,8-Dihydrofolate + Nicotinamide adenine dinucleotide phosphate | cytosol | 1.5.1.3 | WP_022920393.1 | -